# Mismatch repair - Hydrogenophaga crocea
KEGG pathway hcz03430
Organism: Hydrogenophaga crocea (Prokaryotes > Bacteria > Betaproteobacteria > Hydrogenophaga)
Derived from the reference map by orthology, which does not show that the pathway is active here.
Class: Genetic Information Processing > Replication and repair

DNA mismatch repair (MMR) is a highly conserved biological pathway that plays a key role in maintaining genomic stability. MMR corrects DNA mismatches generated during DNA replication, thereby preventing mutations from becoming permanent in dividing cells. MMR also suppresses homologous recombination and was recently shown to play a role in DNA damage signaling. Defects in MMR are associated with genome-wide instability, predisposition to certain types of cancer including HNPCC, resistance to certain chemotherapeutic agents, and abnormalities in meiosis and sterility in mammalian systems. The Escherichia coli MMR pathway has been extensively studied and is well characterized. In E. coli, the mismatch-activated MutS-MutL-ATP complex licenses MutH to incise the nearest unmethylated GATC sequence. UvrD and an exonuclease generate a gap. This gap is filled by pol III and DNA ligase. The GATC sites are then methylated by Dam. Several human MMR proteins have been identified based on their homology to E. coli MMR proteins. These include human homologs of MutS and MutL. Although E. coli MutS and MutL proteins are homodimers, human MutS and MutL homologs are heterodimers. The role of hemimethylated dGATC sites as a signal for strand discrimination is not conserved from E. coli to human. Human MMR is presumed to be nick-directed in vivo, and is thought to discriminate daughter and template strands using a strand-specific nick.

## Genes
  mutS (G9Q37_02865): DNA mismatch repair protein MutS [K03555]
  mutL (G9Q37_10190): DNA mismatch repair endonuclease MutL [K03572]
  G9Q37_10730: UvrD-helicase domain-containing protein [K03657; EC 5.6.2.4]
  xseA (G9Q37_06345): exodeoxyribonuclease VII large subunit [K03601; EC 3.1.11.6]
  xseB (G9Q37_10645): exodeoxyribonuclease VII small subunit [K03602; EC 3.1.11.6]
  recJ (G9Q37_01645): single-stranded-DNA-specific exonuclease RecJ [K07462; EC 3.1.-.-]
  ssb (G9Q37_14665): single-stranded DNA-binding protein [K03111]
  dnaE (G9Q37_04310): DNA polymerase III subunit alpha [K02337; EC 2.7.7.7]
  G9Q37_17165: DNA polymerase III subunit beta [K02338; EC 2.7.7.7]
  dnaX (G9Q37_07870): DNA polymerase III subunit gamma/tau [K02343; EC 2.7.7.7]
  G9Q37_16410: DNA polymerase III subunit delta [K02340; EC 2.7.7.7]
  dnaQ (G9Q37_09090): DNA polymerase III subunit epsilon [K02342; EC 2.7.7.7]
  G9Q37_08205: DNA polymerase III subunit chi [K02339; EC 2.7.7.7]
  ligA (G9Q37_06650): NAD-dependent DNA ligase LigA [K01972; EC 6.5.1.2]
